Phosphatidylinositol phosphate biosynthesis in Streptomyces qaidamensis

Class: Phospholipid metabolism. Proteins placed by automatic annotation (unreviewed entries).

Member. Genes: A4E84_07495 (A0A143BX07)
  a CDP-1,2-diacyl-sn-glycerol + 1D-myo-inositol 3-phosphate = a 1,2-diacyl-sn-glycero-3-phospho-(1D-myo-inositol-3-phosphate) + CMP + H(+) [RHEA:60504]
  1,2-di-(9Z-octadecenoyl)-sn-glycero-3-cytidine-5'-diphosphate + 1D-myo-inositol 3-phosphate = 1,2-di-(9Z-octadecenoyl)-sn-glycero-3-phospho-(1D-myo-inositol-3-phosphate) + CMP + H(+) [RHEA:61216]
